L-idonate degradation in unclassified Bacteroides (metagenomic species pangenome msp_0460)
Subsystem of Gut microbiome atlas model msp_0460, a genome-scale metabolic model of unclassified Bacteroides (metagenomic species pangenome msp_0460). It holds 4 reactions.
The model file names no subsystems; reactions are grouped by the subsystem or pathway that their identifiers have in BiGG, VMH, KEGG or MetaCyc, so a group may be only a fragment of its pathway.

1. D-Gluconate:NAD+ 5-oxidoreductase, EC 1.1.1.69
   NADH + H+ + 5-Dehydrogluconate -> NAD + GLCN  (cytosol)

2. D-Gluconate:NADP+ 5-oxidoreductase, EC 1.1.1.69
   NADPH + H+ + 5-Dehydrogluconate -> NADP + GLCN  (cytosol)

3. L-Idonate:NAD oxidoreductase, EC 1.1.1.264
   NADH + H+ + 5-Dehydrogluconate -> NAD + L-Idonate  (cytosol)

4. L-Idonate:NADP oxidoreductase, EC 1.1.1.128, 1.1.1.264
   NADPH + H+ + 5-Dehydrogluconate -> NADP + L-Idonate  (cytosol)